MapMan bin: Photosynthesis > photophosphorylation > chlororespiration > NADH dehydrogenase-like (NDH) complex > electron donor-binding subcomplex E > component NdhU
Species: Eragrostis curvula
Database: MapMan bin assignment (PLAZA 5.0)
Identifier: 1.1.8.1.5.3
Parent bin: Photosynthesis > photophosphorylation > chlororespiration > NADH dehydrogenase-like (NDH) complex > electron donor-binding subcomplex E

Genes assigned to this bin (1):
- EJB05_01556
